Lachancea_fermentati (Yeast-Species-GEMs, models): Pyrimidine metabolism
Organism: Lachancea fermentati
56 reactions and 29 genes.

reaction | equation | compartment | EC | gene rule | PMID
ATPase, cytosolic | ATP [cytoplasm] + H2O [cytoplasm] → ADP [cytoplasm] + H+ [extracellular] + phosphate [cytoplasm] | several | 3.6.1.5, 3.6.3.6 | A0A1G4MIA2_LACFM | -
carbamoyl-phosphate synthase (glutamine-hydrolysing) | 2 ATP + bicarbonate + H2O + L-glutamine → 2 ADP + carbamoyl phosphate + 2 H+ + L-glutamate + phosphate | cytoplasm | 2.1.3.2, 6.3.5.5 | (A0A1G4MIL4_LACFM and A0A1G4M6K8_LACFM) or (A0A1G4MH55_LACFM and A0A1G4M6K8_LACFM) | -
aspartate carbamoyltransferase | carbamoyl phosphate + L-aspartate → H+ + N-carbamoyl-L-aspartate + phosphate | cytoplasm | 2.1.3.2, 6.3.5.5 | A0A1G4MIL4_LACFM or A0A1G4MH55_LACFM | -
dihydroorotase | (S)-dihydroorotate + H2O ⇌ H+ + N-carbamoyl-L-aspartate | cytoplasm | 3.5.2.3 | A0A1G4M6H0_LACFM | -
cytidine deaminase | cytidine + H+ + H2O → ammonium + uridine | cytoplasm | 3.5.4.5 | A0A1G4MJS2_LACFM | -
uridine kinase (ATP:uridine) | ATP + uridine → ADP + H+ + UMP | cytoplasm | 2.7.1.48 | A0A1G4MCK1_LACFM or A0A1G4M9D1_LACFM | -
UMP kinase | ATP + UMP → ADP + UDP | cytoplasm | 2.7.4.14 | A0A1G4MAF6_LACFM | -
uridine kinase (GTP:uridine) | GTP + uridine → GDP + H+ + UMP | cytoplasm | 2.7.1.48 | A0A1G4MCK1_LACFM or A0A1G4M9D1_LACFM | -
uridine hydrolase | H2O + uridine → D-ribose + uracil | cytoplasm | 3.2.2.3 | A0A1G4MGL1_LACFM | -
uracil phosphoribosyltransferase | PRPP + uracil → diphosphate + UMP | cytoplasm | 2.4.2.9 | A0A1G4MHY6_LACFM | -
cytidine kinase (GTP) | cytidine + GTP → CMP + GDP + H+ | cytoplasm | 2.7.1.48 | A0A1G4M9D1_LACFM | -
cytosine deaminase | cytosine + H+ + H2O → ammonium + uracil | cytoplasm | 3.5.4.1 | A0A1G4MBJ1_LACFM | -
dCMP deaminase | dCMP + H+ + H2O ⇌ ammonium + dUMP | cytoplasm | 3.5.4.12 | A0A1G4MJF8_LACFM | -
thymidylate synthase | 5,10-methylenetetrahydrofolate + dUMP → dihydrofolic acid + dTMP | cytoplasm | 2.1.1.45 | A0A1G4MEK6_LACFM | -
dTMP kinase | ATP + dTMP → ADP + dTDP | cytoplasm | 2.7.4.9 | A0A1G4MAB3_LACFM | -
nucleoside diphosphate kinase | ATP + dTDP → ADP + dTTP | cytoplasm | 2.7.4.6 | A0A1G4MJ57_LACFM | -
uridylate kinase (dUMP) | ATP + dUMP → ADP + dUDP | cytoplasm | 2.7.4.14 | A0A1G4MAF6_LACFM | -
nucleoside diphosphate kinase | ATP + dUDP ⇌ ADP + dUTP | cytoplasm | 2.7.4.6 | A0A1G4MJ57_LACFM | -
deoxycytidine deaminase | deoxycytidine + H+ + H2O → 2'-deoxyuridine + ammonium | cytoplasm | 3.5.4.5 | A0A1G4MJS2_LACFM | -
dihydoorotic acid dehydrogenase | (S)-dihydroorotate + fumarate → orotate + succinate | cytoplasm | 1.3.98.1 | A0A1G4ME21_LACFM | -
orotate phosphoribosyltransferase | diphosphate + orotidine 5'-(dihydrogen phosphate) ⇌ orotate + PRPP | cytoplasm | 2.4.2.10 | A0A1G4MHG8_LACFM | -
L-allo-threonine dehydrogenase | L-allothreonine + NADP(+) ⇌ H+ + L-2-amino-3-oxobutanoate + NADPH | cytoplasm | 1.1.1.381 | A0A1G4MDA9_LACFM | -
L-serine dehydrogenase | L-serine + NADP(+) → H+ + L-alpha-formylglycine + NADPH | cytoplasm | 1.1.1.381 | A0A1G4MDA9_LACFM | -
nucleoside diphosphatase | ADP + H2O → AMP + H+ + phosphate | cytoplasm | 3.6.1.5 | A0A1G4MIA2_LACFM | -
nucleoside diphosphatase | GDP + H2O → GMP + H+ + phosphate | cytoplasm | 3.6.1.5 | A0A1G4MIA2_LACFM | -
nucleoside diphosphatase | H2O + UDP → H+ + phosphate + UMP | cytoplasm | 3.6.1.5 | A0A1G4MIA2_LACFM | -
nucleoside diphosphate kinase | ATP + GDP → ADP + GTP | cytoplasm | 2.7.4.6 | A0A1G4MJ57_LACFM | -
nucleoside diphosphate kinase | ATP + dIDP ⇌ ADP + dITP | cytoplasm | 2.7.4.6 | A0A1G4MJ57_LACFM | -
nucleoside triphosphatase | GTP + H2O → GDP + H+ + phosphate | cytoplasm | 3.6.1.5 | A0A1G4MBW4_LACFM or A0A1G4M6U8_LACFM or A0A1G4MIA2_LACFM or A0A1G4MKU7_LACFM | -
nucleoside-diphosphate kinase (ATP:UDP) | ATP + UDP → ADP + UTP | cytoplasm | 2.7.4.6 | A0A1G4MJ57_LACFM | -
CTP synthase (glutamine) | ATP + H2O + L-glutamine + UTP → ADP + CTP + 2 H+ + L-glutamate + phosphate | cytoplasm | 6.3.4.2 | A0A1G4MIK2_LACFM | -
nucleoside triphosphatase | CTP + H2O → CDP + H+ + phosphate | cytoplasm | 3.6.1.5 | A0A1G4MIA2_LACFM | -
nucleoside diphosphatase | CDP + H2O → CMP + H+ + phosphate | cytoplasm | 3.6.1.5 | A0A1G4MIA2_LACFM | -
nucleoside diphosphate kinase | ATP + CDP → ADP + CTP | cytoplasm | 2.7.4.6 | A0A1G4MJ57_LACFM | -
ribonucleotide reductase | CDP + TRX1 → dCDP + H2O + TRX1 disulphide | cytoplasm | 1.17.4.1 | A0A1G4MHP5_LACFM or A0A1G4M737_LACFM or A0A1G4M7R5_LACFM | -
nucleoside diphosphate kinase | ATP + dCDP → ADP + dCTP | cytoplasm | 2.7.4.6 | A0A1G4MJ57_LACFM | -
dCTP deaminase | dCTP + H+ + H2O → ammonium + dUTP | cytoplasm | 3.5.4.12 | A0A1G4MJF8_LACFM | -
CTP synthase (NH3) | ammonium + ATP + UTP → ADP + CTP + 2 H+ + phosphate | cytoplasm | 6.3.4.2 | A0A1G4MIK2_LACFM | -
nucleoside triphosphatase | H2O + UTP → H+ + phosphate + UDP | cytoplasm | 3.6.1.5 | A0A1G4MIA2_LACFM | -
orotidine-5'-phosphate decarboxylase | H+ + orotidine 5'-(dihydrogen phosphate) → CO2 + UMP | cytoplasm | 4.1.1.23 | A0A1G4MFQ0_LACFM | -
purine-nucleoside phosphorylase | nicotinamide ribose + phosphate → alpha-D-ribose 1-phosphate(2-) + H+ + nicotinamide | cytoplasm | 2.4.2.1, 2.4.2.28, 3.2.2.3 | A0A1G4MGL1_LACFM and A0A1G4M704_LACFM and A0A1G4M7T2_LACFM | -
guanosine phosphorylase | guanosine + phosphate ⇌ alpha-D-ribose 1-phosphate(2-) + guanine | cytoplasm | 2.4.2.1 | A0A1G4M7T2_LACFM | -
inosine phosphorylase | inosine + phosphate ⇌ alpha-D-ribose 1-phosphate(2-) + hypoxanthine | cytoplasm | 2.4.2.1 | A0A1G4M7T2_LACFM | -
guanosine phosphorylase | guanosine + phosphate ⇌ alpha-D-ribose 1-phosphate(2-) + guanine | mitochondrion | 2.4.2.1 | A0A1G4M7T2_LACFM | -
ribonucleotide reductase | ADP + TRX1 → dADP + H2O + TRX1 disulphide | cytoplasm | 1.17.4.1 | A0A1G4MHP5_LACFM or A0A1G4M737_LACFM or A0A1G4M7R5_LACFM | -
nucleoside diphosphate kinase | ATP + dADP → ADP + dATP | cytoplasm | 2.7.4.6 | A0A1G4MJ57_LACFM | -
ribonucleotide reductase | ADP + TRX1 → dADP + H2O + TRX1 disulphide | nucleus | 1.17.4.1 | A0A1G4MHP5_LACFM or A0A1G4M737_LACFM or A0A1G4M7R5_LACFM | -
ribonucleotide reductase | CDP + TRX1 → dCDP + H2O + TRX1 disulphide | nucleus | 1.17.4.1 | A0A1G4MHP5_LACFM or A0A1G4M737_LACFM or A0A1G4M7R5_LACFM | -
ribonucleotide reductase | GDP + TRX1 → dGDP + H2O + TRX1 disulphide | cytoplasm | 1.17.4.1 | A0A1G4MHP5_LACFM or A0A1G4M737_LACFM or A0A1G4M7R5_LACFM | -
nucleoside diphosphate kinase | ATP + dGDP → ADP + dGTP | cytoplasm | 2.7.4.6 | A0A1G4MJ57_LACFM | -
ribonucleotide reductase | GDP + TRX1 → dGDP + H2O + TRX1 disulphide | nucleus | 1.17.4.1 | A0A1G4MHP5_LACFM or A0A1G4M737_LACFM or A0A1G4M7R5_LACFM | -
UMP kinase | ATP + UMP → ADP + UDP | nucleus | 2.7.4.14 | A0A1G4MAF6_LACFM | -
uridylate kinase (dUMP) | ATP + dUMP → ADP + dUDP | nucleus | 2.7.4.14 | A0A1G4MAF6_LACFM | -
nucleoside diphosphatase | H2O + IDP → H+ + IMP + phosphate | cytoplasm | 3.6.1.5 | A0A1G4MIA2_LACFM | -
nucleoside diphosphate kinase | ATP + IDP → ADP + ITP | cytoplasm | 2.7.4.6 | A0A1G4MJ57_LACFM | -
nucleoside triphosphatase | H2O + ITP → H+ + IDP + phosphate | cytoplasm | 3.6.1.5 | A0A1G4MIA2_LACFM | -